Organism: Utricularia gibba
Source: MapMan bin assignment (PLAZA 5.0)

Genes assigned to this bin (5):
unitig_578.g16486, unitig_92.g28250, unitig_8.g4991, unitig_37.g11986, unitig_52.g17716

MapMan bin: Cytoskeleton organisation > microfilament network > actin polymerisation > SCAR/WAVE ARP2/3-activating complex > component ABIL
Identifier: 20.2.2.2.5
Parent bin: Cytoskeleton organisation > microfilament network > actin polymerisation > SCAR/WAVE ARP2/3-activating complex
